L-proline biosynthesis in Thermoclostridium stercorarium subsp. stercorarium DSM 8532

Class: Amino-acid biosynthesis. Proteins placed by automatic annotation (unreviewed entries).

Sub-pathway: L-glutamate 5-semialdehyde from L-glutamate
Step 1 of 2: glutamate 5-kinase (EC 2.7.2.11). Genes: proB (Cst_c25730, L7VVB3)
  L-glutamate + ATP = L-glutamyl 5-phosphate + ADP [RHEA:14877]
Step 2 of 2: glutamate-5-semialdehyde dehydrogenase (EC 1.2.1.41). Genes: proA (Cst_c15590, L7VK82)
  L-glutamate 5-semialdehyde + phosphate + NADP(+) = L-glutamyl 5-phosphate + NADPH + H(+) [RHEA:19541]

Sub-pathway: L-proline from L-glutamate 5-semialdehyde
Step 1 of 1: pyrroline-5-carboxylate reductase (EC 1.5.1.2). Genes: proC (Cst_c14750, L7VP60)
  L-proline + NAD(+) = (S)-1-pyrroline-5-carboxylate + NADH + 2 H(+) [RHEA:14105]
  L-proline + NADP(+) = (S)-1-pyrroline-5-carboxylate + NADPH + 2 H(+) [RHEA:14109]
